MapMan bin: Multi-process regulation > phosphatidylinositol and inositol phosphate system > biosynthesis > inositol phosphate kinase activities > inositol polyphosphate kinase (ITPK)
Species: Oryza sativa Kitaake
Database: MapMan bin assignment (PLAZA 5.0)
Identifier: 27.5.1.5.3
Parent bin: Multi-process regulation > phosphatidylinositol and inositol phosphate system > biosynthesis > inositol phosphate kinase activities

Genes assigned to this bin (5):
- OsKitaake03g099100
- OsKitaake10g204200
- OsKitaake10g002000
- OsKitaake03g322100
- OsKitaake02g164000
